Paraburkholderia_fungorum_MAG_05_testmultiplegenomes (TheMEMOLab/SalmonMicrobialGenomeAtlas_SMGA): Galactose metabolism
Organism: Paraburkholderia fungorum
7 reactions and 16 genes.

1. UTP-Glucose-1-Phosphate Uridylyltransferase (GALU)
   D-Glucose 1-phosphate + H+ + UTP ⇌ Diphosphate + UDPglucose  (cytosol)
   Genes: Paraburkholderia_fungorum_MAG_05__testmultiplegenomes.RAST.CDS.7162 or Paraburkholderia_fungorum_MAG_05__testmultiplegenomes.RAST.CDS.8899

2. UDPglucose 4-Epimerase (UDPG4E), EC 5.1.3.2
   UDPglucose ⇌ UDP-D-galactose(2-)  (cytosol)
   Genes: Paraburkholderia_fungorum_MAG_05__testmultiplegenomes.RAST.CDS.1808 or Paraburkholderia_fungorum_MAG_05__testmultiplegenomes.RAST.CDS.1833 or Paraburkholderia_fungorum_MAG_05__testmultiplegenomes.RAST.CDS.9638 or Paraburkholderia_fungorum_MAG_05__testmultiplegenomes.RAST.CDS.6023 or Paraburkholderia_fungorum_MAG_05__testmultiplegenomes.RAST.CDS.1825 or Paraburkholderia_fungorum_MAG_05__testmultiplegenomes.RAST.CDS.2102 or Paraburkholderia_fungorum_MAG_05__testmultiplegenomes.RAST.CDS.6034 or Paraburkholderia_fungorum_MAG_05__testmultiplegenomes.RAST.CDS.2935

3. b-galactosidase (LACZ), EC 3.2.1.108, 3.2.1.23
   H2O + Lactose → D-Galactose + D-glucose  (cytosol)
   Genes: Paraburkholderia_fungorum_MAG_05__testmultiplegenomes.RAST.CDS.4286 or Paraburkholderia_fungorum_MAG_05__testmultiplegenomes.RAST.CDS.3835

4. Galactose oxidase (GALOX)
   D-Galactose + H2O + O2 → D-Galactonate + Hydrogen peroxide + H+  (cytosol)
   Genes: Paraburkholderia_fungorum_MAG_05__testmultiplegenomes.RAST.CDS.2906

5. galactonate dehydratase (GALCTND), EC 4.2.1.140, 4.2.1.6
   D-Galactonate → 2-Dehydro-3-deoxy-D-galactonate + H2O  (cytosol)
   Genes: Paraburkholderia_fungorum_MAG_05__testmultiplegenomes.RAST.CDS.3237

6. 2-dehydro-3-deoxygalactonokinase (DDGALK), EC 2.7.1.178, 2.7.1.58
   2-Dehydro-3-deoxy-D-galactonate + ATP → 2-Dehydro-3-deoxy-D-galactonate 6-phosphate + ADP + H+  (cytosol)
   Genes: Paraburkholderia_fungorum_MAG_05__testmultiplegenomes.RAST.CDS.3118

7. 2-dehydro-3-deoxy-6-phosphogalactonate aldolase (DDPGALA), EC 4.1.2.21, 4.1.2.55
   2-Dehydro-3-deoxy-D-galactonate 6-phosphate ⇌ Glyceraldehyde 3-phosphate + Pyruvate  (cytosol)
   Genes: Paraburkholderia_fungorum_MAG_05__testmultiplegenomes.RAST.CDS.3119

Genes: Paraburkholderia_fungorum_MAG_05__testmultiplegenomes.RAST.CDS.3118, Paraburkholderia_fungorum_MAG_05__testmultiplegenomes.RAST.CDS.3119, Paraburkholderia_fungorum_MAG_05__testmultiplegenomes.RAST.CDS.3237, Paraburkholderia_fungorum_MAG_05__testmultiplegenomes.RAST.CDS.2906, Paraburkholderia_fungorum_MAG_05__testmultiplegenomes.RAST.CDS.7162, Paraburkholderia_fungorum_MAG_05__testmultiplegenomes.RAST.CDS.8899, Paraburkholderia_fungorum_MAG_05__testmultiplegenomes.RAST.CDS.4286, Paraburkholderia_fungorum_MAG_05__testmultiplegenomes.RAST.CDS.3835, Paraburkholderia_fungorum_MAG_05__testmultiplegenomes.RAST.CDS.1808, Paraburkholderia_fungorum_MAG_05__testmultiplegenomes.RAST.CDS.1833, Paraburkholderia_fungorum_MAG_05__testmultiplegenomes.RAST.CDS.9638, Paraburkholderia_fungorum_MAG_05__testmultiplegenomes.RAST.CDS.6023, Paraburkholderia_fungorum_MAG_05__testmultiplegenomes.RAST.CDS.1825, Paraburkholderia_fungorum_MAG_05__testmultiplegenomes.RAST.CDS.2102, Paraburkholderia_fungorum_MAG_05__testmultiplegenomes.RAST.CDS.6034, Paraburkholderia_fungorum_MAG_05__testmultiplegenomes.RAST.CDS.2935